A KEGG organism pathway
Organism: Tardiphaga sp. 709 (Prokaryotes > Bacteria > Alphaproteobacteria > Tardiphaga)
Genes are placed on KEGG's reference pathway by orthology. The organism may not use every step.
Only part of this genome's gene assignments is listed here.

[Reaction sequence 1 (genes listed for only part of it)]
1) 5-Phospho-alpha-D-ribose 1-diphosphate <=> 1-(5-Phospho-D-ribosyl)-ATP. 1-(5-Phospho-D-ribosyl)-ATP + Diphosphate <=> ATP + 5-Phospho-alpha-D-ribose 1-diphosphate (R01071, EC 2.4.2.17). Catalysed by ATP phosphoribosyltransferase: hisG (RSO67_23410); ATP phosphoribosyltransferase regulatory subunit: RSO67_23415.
2) 1-(5-Phospho-D-ribosyl)-ATP => Phosphoribosyl-AMP. Reaction R04035.
3) Phosphoribosyl-AMP => 5-(5-Phospho-D-ribosylaminoformimino)-1-(5-phosphoribosyl)-imidazole-4-carboxamide. Phosphoribosyl-AMP + H2O <=> 5-(5-Phospho-D-ribosylaminoformimino)-1-(5-phosphoribosyl)-imidazole-4-carboxamide (R04037, EC 3.5.4.19). Catalysed by phosphoribosyl-AMP cyclohydrolase: hisI (RSO67_06345).
4) 5-(5-Phospho-D-ribosylaminoformimino)-1-(5-phosphoribosyl)-imidazole-4-carboxamide <=> N-(5'-Phospho-D-1'-ribulosylformimino)-5-amino-1-(5''-phospho-D-ribosyl)-4-imidazolecarboxamide (R04640, EC 5.3.1.16). Catalysed by phosphoribosylformimino-5-aminoimidazole carboxamide ribotide isomerase: hisA (RSO67_17820).
5) N-(5'-Phospho-D-1'-ribulosylformimino)-5-amino-1-(5''-phospho-D-ribosyl)-4-imidazolecarboxamide => D-erythro-1-(Imidazol-4-yl)glycerol 3-phosphate. N-(5'-Phospho-D-1'-ribulosylformimino)-5-amino-1-(5''-phospho-D-ribosyl)-4-imidazolecarboxamide + L-Glutamine <=> D-erythro-1-(Imidazol-4-yl)glycerol 3-phosphate + 1-(5'-Phosphoribosyl)-5-amino-4-imidazolecarboxamide + L-Glutamate (R04558, EC 4.3.2.10). Catalysed by imidazole glycerol-phosphate synthase subunit HisF: hisF (RSO67_17825); imidazole glycerol-phosphate synthase subunit HisH: hisH (RSO67_17815).
6) D-erythro-1-(Imidazol-4-yl)glycerol 3-phosphate => 3-(Imidazol-4-yl)-2-oxopropyl phosphate. D-erythro-1-(Imidazol-4-yl)glycerol 3-phosphate <=> 3-(Imidazol-4-yl)-2-oxopropyl phosphate + H2O (R03457, EC 4.2.1.19). Catalysed by imidazoleglycerol-phosphate dehydratase: hisB (RSO67_17805).
7) 3-(Imidazol-4-yl)-2-oxopropyl phosphate <=> L-Histidinol phosphate. Reaction R03243.
8) L-Histidinol phosphate => L-Histidinol. L-Histidinol phosphate + H2O <=> L-Histidinol + Orthophosphate (R03013, EC 3.1.3.15). Catalysed by histidinol-phosphatase: hisN (RSO67_13815).
9) L-Histidinol => L-Histidinal. L-Histidinol + NAD+ <=> L-Histidinal + NADH + H+ (R03012, EC 1.1.1.23). Catalysed by histidinol dehydrogenase: hisD (RSO67_12140).
10) L-Histidinal => L-Histidine. L-Histidinal + H2O + NAD+ <=> L-Histidine + NADH + H+ (R01163, EC 1.1.1.23). Catalysed by histidinol dehydrogenase: hisD.

[Reaction sequence 2 (genes listed for only part of it)]
1) L-Histidine => Urocanate. L-Histidine <=> Urocanate + Ammonia (R01168, EC 4.3.1.3). Catalysed by histidine ammonia-lyase: hutH (RSO67_16655).
2) Urocanate => 4-Imidazolone-5-propanoate. 4-Imidazolone-5-propanoate <=> Urocanate + H2O (R02914, EC 4.2.1.49). Catalysed by urocanate hydratase: RSO67_12370.
3) 4-Imidazolone-5-propanoate => N-Formimino-L-glutamate. 4-Imidazolone-5-propanoate + H2O <=> N-Formimino-L-glutamate (R02288, EC 3.5.2.7). Catalysed by imidazolonepropionase: hutI (RSO67_20615).
4) N-Formimino-L-glutamate => N-Formyl-L-glutamate. Reaction R02286.
5) N-Formyl-L-glutamate => L-Glutamate. Reaction R00525.

[Further reactions]
* L-Glutamate + L-Cysteine => gamma-L-Glutamyl-L-cysteine. ATP + L-Glutamate + L-Cysteine <=> ADP + Orthophosphate + gamma-L-Glutamyl-L-cysteine (R00894, EC 6.3.2.2). Catalysed by glutamate---cysteine ligase: RSO67_20310.
* L-Histidine => Hercynine. L-Histidine + 3 S-Adenosyl-L-methionine + H+ <=> Hercynine + 3 S-Adenosyl-L-homocysteine (R01169, EC 2.1.1.44). Catalysed by L-histidine Nalpha-methyltransferase: egtD (RSO67_07095).
* Imidazole-4-acetaldehyde => Imidazole-4-acetate. Imidazole-4-acetaldehyde + NAD+ + H2O <=> Imidazole-4-acetate + NADH + H+ (R04065, EC 1.2.1.3). Catalysed by aldehyde dehydrogenase (NAD+): RSO67_25355, RSO67_25720.

Name of this pathway: Histidine metabolism - Tardiphaga sp. 709
KEGG pathway tard00340
Class: Metabolism > Amino acid metabolism

[Modules complete in this genome]
* Histidine biosynthesis, PRPP => histidine (M00026)
